A KEGG organism pathway
Organism: Orbus sturtevantii (Prokaryotes > Bacteria > other Gammaproteobacteria > Orbus)
The steps and any description are KEGG's general ones. This genome's genes are matched to them by orthology.
Only part of this genome's gene assignments is listed here.

Genes
rpoA (RHO12_09490): DNA-directed RNA polymerase subunit alpha [K03040; EC 2.7.7.6]
rpoB (RHO12_07245): DNA-directed RNA polymerase subunit beta [K03043; EC 2.7.7.6]
rpoC (RHO12_07240): DNA-directed RNA polymerase subunit beta' [K03046; EC 2.7.7.6]
rpoZ (RHO12_04800): DNA-directed RNA polymerase subunit omega [K03060; EC 2.7.7.6]

This pathway is RNA polymerase - Orbus sturtevantii.
KEGG pathway osv03020
Class: Genetic Information Processing > Transcription
